# Carbohydrate metabolism > fermentation > acetic acid biosynthesis

Organism: Phyllostachys edulis
Source: MapMan bin assignment (PLAZA 5.0)

Carbohydrate metabolism > fermentation > acetic acid biosynthesis > pyruvate decarboxylase (PDC) (1):
PH02Gene12963

Carbohydrate metabolism > fermentation > acetic acid biosynthesis > alcohol dehydrogenase (ADH) (3):
PH02Gene33378, PH02Gene33379, PH02Gene33381

Carbohydrate metabolism > fermentation > acetic acid biosynthesis > aldehyde dehydrogenase (ALDH2B) (3):
- PH02Gene05313
- PH02Gene16472
- PH02Gene32782

Identifier: 3.11.1
Parent bin: Carbohydrate metabolism > fermentation
Child terms with annotated genes: Carbohydrate metabolism > fermentation > acetic acid biosynthesis > pyruvate decarboxylase (PDC) (1); Carbohydrate metabolism > fermentation > acetic acid biosynthesis > alcohol dehydrogenase (ADH) (3); Carbohydrate metabolism > fermentation > acetic acid biosynthesis > aldehyde dehydrogenase (ALDH2B) (3)
